MapMan bin: Cellular respiration > glycolysis > cytosolic glycolysis > glyceraldehyde 3-phosphate dehydrogenase activities > NADP-dependent glyceraldehyde 3-phosphate dehydrogenase
Species: Brachypodium distachyon
Database: MapMan bin assignment (PLAZA 5.0)
Identifier: 2.1.1.4.2
Parent bin: Cellular respiration > glycolysis > cytosolic glycolysis > glyceraldehyde 3-phosphate dehydrogenase activities

Genes assigned to this bin (1):
- LOC100834031 (NADP-dependent glyceraldehyde-3-phosphate dehydrogenase)
